Viral life cycle - HIV-1 - Thermothielavioides terrestris
KEGG pathway ttt03250
Organism: Thermothielavioides terrestris (Eukaryotes > Fungi > Ascomycetes > Sordariomycetes)
Derived from the reference map by orthology, which does not show that the pathway is active here.
Class: Genetic Information Processing > Information processing in viruses

Interactions and regulation (reference wiring, genes placed by orthology):
- THITE_2109691 [HGS] binds THITE_2110989 [TSG101].
- THITE_2121725 [RAN] binds THITE_124350 [XPO1].

Genes:
- THITE_163057: hypothetical protein [K09578; EC 5.2.1.8]
- THITE_2118718: SNF5-like protein [K11648]
- THITE_2122653: hypothetical protein [K15436]
- THITE_112373: histone acetyltransferase GCN5-like protein [K06062; EC 2.3.1.48]
- THITE_115243: histone acetyltransferase GCN5-like protein [K06062; EC 2.3.1.48]
- THITE_2121434: hypothetical protein [K15183]
- THITE_2108277: hypothetical protein [K15171]
- THITE_2145375: hypothetical protein [K15172]
- THITE_124350: hypothetical protein [K14290]
- THITE_2121725: hypothetical protein [K07936]
- THITE_2109691: hypothetical protein [K12182]
- THITE_2110989: hypothetical protein [K12183]
- THITE_2123665: hypothetical protein [K12195]
- THITE_2106694: hypothetical protein [K12194]
- THITE_2118002: hypothetical protein [K12200]
- THITE_2117667: hypothetical protein [K12196]
- THITE_32934: hypothetical protein [K12196]
